Ubiquinone biosynthesis in Longitalea SCSIO 12813

Genome GCF_030845195.1 (Bacteroidota); 3 of 9 orthologous groups present.

- UbiA, 4-hydroxybenzoate polyprenyltransferase (COG0382; EC 2.5.1.39): RA156_RS09470 (WP_306639715.1, 324 aa)
- UbiH, 2-polyprenyl-6-methoxyphenol hydroxylase (COG0654; EC 1.14.13.240): RA156_RS13320 (WP_306640760.1, 449 aa)
- UbiG, 2-polyprenyl-6-hydroxyphenol methylase (COG2227; EC 2.1.1.222): RA156_RS00315 (WP_306641827.1, 175 aa), RA156_RS03820 (WP_306642931.1, 190 aa), RA156_RS04125 (WP_306643050.1, 251 aa), RA156_RS07355 (WP_306643922.1, 298 aa), RA156_RS07515 (WP_306643954.1, 340 aa), RA156_RS07520 (WP_306643955.1, 331 aa), RA156_RS07910 (WP_306644033.1, 266 aa), RA156_RS08485 (WP_306644150.1, 252 aa), RA156_RS13395 (WP_306640774.1, 234 aa)
Not found in this genome: UbiC (COG3161), UbiD (COG0043), UbiX (COG0163), AarF (COG0661), COQ7 (COG2941), COQ4 (COG5031)
